Fe-Mo cofactor biosynthesis in Pseudothauera nasutitermitis

Class: Cofactor biosynthesis. Proteins placed by automatic annotation (unreviewed entries).

Other members. Genes: nifN (E6C76_16535, A0A4S4ASM8), nifE (E6C76_16540, A0A4S4ASP8), nifB (E6C76_11045, A0A4S4AWZ9)
